Arginine and proline metabolism in Hymenobacter swuensis DY53
Subsystem of EMBL GEMs Hymenobacter swuensis DY53, a genome-scale metabolic model of Hymenobacter swuensis DY53. It holds 25 reactions and 22 genes.
The model file names no subsystems; reactions are grouped by the subsystem or pathway that their identifiers have in BiGG, VMH, KEGG or MetaCyc, so a group may be only a fragment of its pathway.

1. Acetylornithine deacetylase (ACODA), EC 3.5.1.16
   N2-Acetyl-L-ornithine + H2O => Acetate + Ornithine  (cytosol)
   Genes: WP_044001329.1

2. Ornithine carbamoyltransferase (OCBT), EC 2.1.3.3
   Carbamoyl phosphate + Ornithine <=> L-Citrulline + H+ + Phosphate  (cytosol)
   Genes: WP_044001339.1

3. Argininosuccinate synthase (ARGSS), EC 6.3.4.5
   L-Aspartate + ATP + L-Citrulline => AMP + N(omega)-(L-Arginino)succinate + H+ + Diphosphate  (cytosol)
   Genes: WP_044001328.1 or WP_044001332.1

4. Argininosuccinate lyase (ARGSL), EC 4.3.2.1
   N(omega)-(L-Arginino)succinate <=> L-Arginine + Fumarate  (cytosol)
   Genes: WP_044001328.1

5. Arginine decarboxylase (ARGDC), EC 4.1.1.19
   L-Arginine + H+ => Agmatine + CO2  (cytosol)
   Genes: WP_044002724.1

6. Agmatinase (AGMT), EC 3.5.3.11
   Agmatine + H2O => Putrescine + Urea  (cytosol)
   Genes: WP_044002446.1

7. Putrescine Transaminase (PTRCTA), EC 2.6.1.82
   2-Oxoglutarate + Putrescine => 4-Aminobutanal + L-Glutamate  (cytosol)
   Genes: WP_044001752.1

8. Aminobutyraldehyde dehydrogenase (ABUTD), EC 1.2.1.3
   4-Aminobutanal + H2O + NAD+ => 4-Aminobutanoate + 2 H+ + NADH  (cytosol)
   Genes: WP_044003478.1

9. 4-aminobutyrate transaminase (ABTA), EC 2.6.1.19
   4-Aminobutanoate + 2-Oxoglutarate => L-Glutamate + Succinic semialdehyde  (cytosol)
   Genes: WP_044001314.1 or WP_044002524.1

10. N-acetylglutamate synthase (ACGS), EC 2.3.1.1
   Acetyl-CoA + L-Glutamate => N-Acetyl-L-glutamate + CoA + H+  (cytosol)

11. Acetylglutamate kinase (ACGK), EC 2.7.2.8
   N-Acetyl-L-glutamate + ATP => N-Acetyl-L-glutamyl 5-phosphate + ADP  (cytosol)
   Genes: WP_044001330.1

12. N-acetyl-g-glutamyl-phosphate reductase (AGPR), EC 1.2.1.38
   N-Acetyl-L-glutamate 5-semialdehyde + NADP+ + Phosphate <=> N-Acetyl-L-glutamyl 5-phosphate + H+ + NADPH  (cytosol)
   Genes: WP_044001333.1

13. Acetylornithine transaminase (ACOTA), EC 2.6.1.11
   N2-Acetyl-L-ornithine + 2-Oxoglutarate <=> N-Acetyl-L-glutamate 5-semialdehyde + L-Glutamate  (cytosol)
   Genes: WP_044001334.1 or WP_044001752.1

14. N-acetylornithine deacetylase (NACODA)
   N-Acetyl-L-glutamate 5-semialdehyde + H2O => Acetate + L-Glutamate 5-semialdehyde  (cytosol)
   Genes: WP_044001329.1

15. L-glutamate 5-semialdehyde dehydratase (spontaneous) (G5SADs)
   L-Glutamate 5-semialdehyde => 1-Pyrroline-5-carboxylate + H+ + H2O  (cytosol)
   Genes: none (spontaneous)

16. 1-pyrroline-5-carboxylate dehydrogenase (P5CD), EC 1.5.1.12
   1-Pyrroline-5-carboxylate + 2 H2O + NAD+ => L-Glutamate + H+ + NADH  (cytosol)
   Genes: WP_044000934.1 or WP_044001207.1

17. Pyrroline-5-carboxylate reductase (P5CR), EC 1.5.1.2
   1-Pyrroline-5-carboxylate + 2 H+ + NADPH => NADP+ + L-Proline  (cytosol)
   Genes: WP_044004546.1

18. Succinate-semialdehyde dehydrogenase (NADP) (SSALy), EC 1.2.1.79
   H2O + NADP+ + Succinic semialdehyde => 2 H+ + NADPH + Succinate  (cytosol)
   Genes: WP_044001658.1 or WP_052346440.1

19. Spermidine synthase (SPMS), EC 2.5.1.16
   S-Adenosylmethioninamine + Putrescine => 5-Methylthioadenosine + H+ + Spermidine  (cytosol)
   Genes: WP_081768292.1

20. Methylthioadenosine nucleosidase (MTAN), EC 3.2.2.9
   5-Methylthioadenosine + H2O => 5-Methylthio-D-ribose + Adenine  (cytosol)

21. Glutathionylspermidine synthetase (GSPMDS), EC 6.3.1.8, 6.3.1.9
   ATP + Reduced glutathione + Spermidine => ADP + Glutathionylspermidine + H+ + Phosphate  (cytosol)
   Genes: WP_052346227.1

22. Glutathionylspermidine amidase (GSPMDA), EC 3.5.1.-, 3.5.1.78
   Glutathionylspermidine + H2O => Reduced glutathione + Spermidine  (cytosol)
   Genes: WP_052346227.1

23. Ornithine transaminase (ORNTA), EC 2.6.1.13
   2-Oxoglutarate + Ornithine => L-Glutamate + L-Glutamate 5-semialdehyde  (cytosol)
   Genes: WP_044001752.1

24. Adenosylmethionine decarboxylase (ADMDC), EC 4.1.1.50
   S-Adenosyl-L-methionine + H+ => S-Adenosylmethioninamine + CO2  (cytosol)
   Genes: WP_052346790.1

25. Carbamoyl-phosphate synthase (glutamine-hydrolysing) (CBPS), EC 6.3.5.5
   2 ATP + L-Glutamine + H2O + Bicarbonate => 2 ADP + Carbamoyl phosphate + L-Glutamate + 2 H+ + Phosphate  (cytosol)
   Genes: WP_044001337.1

Genes: WP_044001314.1, WP_044002524.1, WP_044003478.1, WP_044001330.1, WP_044001329.1, WP_044001334.1, WP_044001752.1, WP_052346790.1, WP_044002446.1, WP_044001333.1, WP_044002724.1, WP_044001328.1, WP_044001332.1, WP_044001337.1, WP_052346227.1, WP_044001339.1, WP_044000934.1, WP_044001207.1, WP_044004546.1, WP_081768292.1, WP_044001658.1, WP_052346440.1